Organism: Fraxinus excelsior (European ash)

Inferred computationally, by protein orthology, from the curated rice pathway; names of forms and residue numbers follow that pathway's proteins.

Steps (the source gives no order; links and order are inferred where one step's product is used by another):

(1) Expression of RCN1
Outputs: FRAEX38873_v2_000176620
Compartment: nucleoplasm
Leads to: step 2

(2) Translocation of RCN1
Inputs: FRAEX38873_v2_000176620 [nucleoplasm]
Outputs: FRAEX38873_v2_000176620 [cytosol]
Leads to: step 3

(3) Formation of RCN:14-3-3 tetramer
Inputs: 2 Homologues of 14-3-3 (LOC_Os02g36974) + 2 FRAEX38873_v2_000176620
Outputs: RCN:14-3-3 tetramer
Compartment: cytosol
Where:
  Homologues of 14-3-3 (LOC_Os02g36974) = any of FRAEX38873_v2_000197370, FRAEX38873_v2_000046590, FRAEX38873_v2_000141660, FRAEX38873_v2_000162170
  RCN:14-3-3 tetramer = complex of 2 Homologues of 14-3-3 (LOC_Os02g36974), 2 FRAEX38873_v2_000176620
Leads to: step 4

(4) Translocation of RCN:14-3-3 tetramer
Inputs: RCN:14-3-3 tetramer [cytosol]
Outputs: RCN:14-3-3 tetramer [nucleoplasm]

(5) Expression of ABF1
Outputs: Homologues of ABF1
Compartment: nucleoplasm
Where:
  Homologues of ABF1 = any of FRAEX38873_v2_000268640, FRAEX38873_v2_000003980, FRAEX38873_v2_000179800, FRAEX38873_v2_000243400

Members (9): FRAEX38873_v2_000003980, FRAEX38873_v2_000046590, FRAEX38873_v2_000141660, FRAEX38873_v2_000162170, FRAEX38873_v2_000176620, FRAEX38873_v2_000179800, FRAEX38873_v2_000197370, FRAEX38873_v2_000243400, FRAEX38873_v2_000268640

Name of the pathway: Severe drought
Plant Reactome R-FEX-9928831

Parent pathway: Flowering under drought stress